Malonyl-CoA biosynthesis in Caulobacter mirabilis

Class: Lipid metabolism. Proteins placed by automatic annotation (unreviewed entries).

Sub-pathway: malonyl-CoA from acetyl-CoA
Step 1 of 1: biotin carboxylase (EC 6.3.4.14). Genes: accC (CSW64_12650, A0A2D2AYZ7)
  N(6)-biotinyl-L-lysyl-[protein] + hydrogencarbonate + ATP = N(6)-carboxybiotinyl-L-lysyl-[protein] + ADP + phosphate + H(+) [RHEA:13501]
Step 1 of 1: acetyl-CoA carboxytransferase (EC 2.1.3.15). Genes: accA (CSW64_05010, A0A2D2AUZ4), accD (CSW64_21440, A0A2D2B3G2)
  N(6)-carboxybiotinyl-L-lysyl-[protein] + acetyl-CoA = N(6)-biotinyl-L-lysyl-[protein] + malonyl-CoA [RHEA:54728]
